Organism: Geotalea daltonii FRC-32. Proteins placed by automatic annotation (unreviewed entries).

Sub-pathway: L-histidine from 5-phospho-alpha-D-ribose 1-diphosphate
Step 1 of 9: ATP phosphoribosyltransferase (EC 2.4.2.17). Genes: hisG (Geob_0688, B9M0L5)
  1-(5-phospho-beta-D-ribosyl)-ATP + diphosphate = 5-phospho-alpha-D-ribose 1-diphosphate + ATP [RHEA:18473]
Step 5 of 9: imidazole glycerol-phosphate synthase (EC 4.3.2.10); glutaminase (EC 3.5.1.2). Genes: hisH (Geob_0691, B9M0L8)
  5-[(5-phospho-1-deoxy-D-ribulos-1-ylimino)methylamino]-1-(5-phospho-beta-D-ribosyl)imidazole-4-carboxamide + L-glutamine = D-erythro-1-(imidazol-4-yl)glycerol 3-phosphate + 5-amino-1-(5-phospho-beta-D-ribosyl)imidazole-4-carboxamide + L-glutamate + H(+) [RHEA:24793]
  L-glutamine + H2O = L-glutamate + NH4(+) [RHEA:15889]
Step 9 of 9: histidinol dehydrogenase (EC 1.1.1.23). Genes: hisD (Geob_0689, B9M0L6)
  L-histidinol + 2 NAD(+) + H2O = L-histidine + 2 NADH + 3 H(+) [RHEA:20641]

Pathway: L-histidine biosynthesis (amino-acid biosynthesis) in Geotalea daltonii FRC-32.
